A KEGG organism pathway
Organism: Caprimulgus europaeus (Eurasian nightjar)
The steps and any description are KEGG's general ones. This genome's genes are matched to them by orthology.
Only part of this genome's gene assignments is listed here.

Reaction sequence 1 (genes listed for only part of it):
(1) L-Methionine => S-Adenosyl-L-methionine. Orthophosphate + Diphosphate + S-Adenosyl-L-methionine <=> ATP + L-Methionine + H2O (R00177, EC 2.5.1.6). Catalysed by S-adenosylmethionine synthetase: MAT1A (306719307), MAT2B (306721514), LOC306731563 (306731563).
(2) S-Adenosyl-L-methionine => S-Adenosyl-L-homocysteine. S-Adenosyl-L-methionine + DNA cytosine <=> S-Adenosyl-L-homocysteine + 5-Methylcytosine in DNA (R04858, EC 2.1.1.37). Catalysed by DNA (cytosine-5)-methyltransferase 3: DNMT3A (306732734).
(3) S-Adenosyl-L-homocysteine => L-Homocysteine. Reaction R00192.
(4) L-Serine + L-Homocysteine => L-Cystathionine. L-Serine + L-Homocysteine <=> L-Cystathionine + H2O (R01290, EC 4.2.1.22). Catalysed by cystathionine beta-synthase: LOC306725556 (306725556), LOC306732743 (306732743).

Further reactions:
- 1,2-Dihydroxy-5-(methylthio)pent-1-en-3-one => 4-Methylthio-2-oxobutanoic acid. 1,2-Dihydroxy-5-(methylthio)pent-1-en-3-one + Oxygen <=> 4-Methylthio-2-oxobutanoic acid + Formate (R07364, EC 1.13.11.54). Catalysed by 1,2-dihydroxy-3-keto-5-methylthiopentene dioxygenase: ADI1 (306716225).
- 4-Methylthio-2-oxobutanoic acid => L-Methionine. 4-Methylthio-2-oxobutanoic acid + L-Glutamate <=> L-Methionine + 2-Oxoglutarate (R07396, EC 2.6.1.5). Catalysed by tyrosine aminotransferase: TAT (306724651).
- L-Cystathionine => L-Homocysteine. L-Cystathionine + H2O <=> L-Homocysteine + Ammonia + Pyruvate (R01286, EC 4.4.1.13). Catalysed by kynurenine---oxoglutarate transaminase / cysteine-S-conjugate beta-lyase / glutamine---phenylpyruvate transaminase: KYAT3 (306723694).
- 1,2-Dihydroxy-5-(methylthio)pent-1-en-3-one => 3-(Methylthio)propanoate. 1,2-Dihydroxy-5-(methylthio)pent-1-en-3-one + Oxygen <=> 3-(Methylthio)propanoate + Formate + CO (R07363, EC 1.13.11.53). Catalysed by 1,2-dihydroxy-3-keto-5-methylthiopentene dioxygenase: ADI1.
- L-Homocysteine => L-Methionine. Betaine + L-Homocysteine <=> N,N-Dimethylglycine + L-Methionine (R02821, EC 2.1.1.5). Catalysed by betaine-homocysteine S-methyltransferase: LOC306731163 (306731163).
- (S)-2-Aminobutanoate => gamma-L-Glutamyl-L-2-aminobutyrate. ATP + L-Glutamate + (S)-2-Aminobutanoate <=> ADP + Orthophosphate + gamma-L-Glutamyl-L-2-aminobutyrate (R10993, EC 6.3.2.2). Catalysed by glutamate---cysteine ligase catalytic subunit: GCLC (306731578).
- gamma-L-Glutamyl-L-2-aminobutyrate => Ophthalmate. ATP + gamma-L-Glutamyl-L-2-aminobutyrate + Glycine <=> ADP + Orthophosphate + Ophthalmate (R10994, EC 6.3.2.3). Catalysed by glutathione synthase: GSS (306726134).
- 2-Oxobutanoate <=> (S)-2-Aminobutanoate. L-Alanine + 2-Oxobutanoate <=> Pyruvate + (S)-2-Aminobutanoate (R10992, EC 2.6.1.44). Catalysed by alanine-glyoxylate transaminase / (R)-3-amino-2-methylpropionate-pyruvate transaminase: AGXT2 (306731404).
- L-Cysteine <=> Pyruvate. L-Cysteine + H2O <=> Hydrogen sulfide + Pyruvate + Ammonia (R00782, EC 4.4.1.13). Catalysed by kynurenine---oxoglutarate transaminase / cysteine-S-conjugate beta-lyase / glutamine---phenylpyruvate transaminase: KYAT3.
- 3-Sulfino-L-alanine => 3-Sulfinylpyruvate. 3-Sulfino-L-alanine + 2-Oxoglutarate <=> 3-Sulfinylpyruvate + L-Glutamate (R02619, EC 2.6.1.1). Catalysed by aspartate aminotransferase, mitochondrial: LOC306724658 (306724658).
- L-Cysteine <=> Mercaptopyruvate. L-Cysteine + 2-Oxoglutarate <=> Mercaptopyruvate + L-Glutamate (R00895, EC 2.6.1.3). Catalysed by cysteine transaminase: CISD1 (306719666).
- Mercaptopyruvate => 3-Mercaptolactate. 3-Mercaptolactate + NAD+ <=> Mercaptopyruvate + NADH + H+ (R03104, EC 1.1.1.27). Catalysed by L-lactate dehydrogenase: LDHB (306718956), LOC306725374 (306725374).
- L-Cysteine <=> Mercaptopyruvate. L-Cysteine + 2-Oxoglutarate <=> Mercaptopyruvate + Glutamate (R00896, EC 2.6.1.1). Catalysed by aspartate aminotransferase, mitochondrial: LOC306724658.
- L-Cysteate <=> 3-Sulfopyruvate. L-Cysteate + 2-Oxoglutarate <=> 3-Sulfopyruvate + L-Glutamate (R02433, EC 2.6.1.1). Catalysed by aspartate aminotransferase, mitochondrial: LOC306724658.
- L-Cystine => Thiocysteine. L-Cystine + H2O <=> Pyruvate + Ammonia + Thiocysteine (R02408, EC 4.4.1.13). Catalysed by kynurenine---oxoglutarate transaminase / cysteine-S-conjugate beta-lyase / glutamine---phenylpyruvate transaminase: KYAT3.
- 3-Phosphonooxypyruvate <=> 3-Phospho-D-glycerate. 3-Phospho-D-glycerate + NAD+ <=> 3-Phosphonooxypyruvate + NADH + H+ (R01513, EC 1.1.1.95). Catalysed by D-3-phosphoglycerate dehydrogenase / 2-oxoglutarate reductase: PHGDH (306723701).
- (2R)-3-Sulfolactate <=> 3-Sulfopyruvate. (2R)-3-Sulfolactate + NAD+ <=> 3-Sulfopyruvate + NADH + H+ (R07136, EC 1.1.1.37). Catalysed by malate dehydrogenase: MDH2 (306727625).

The pathway described above: Cysteine and methionine metabolism - Caprimulgus europaeus (Eurasian nightjar)
KEGG pathway ceur00270
Class: Metabolism > Amino acid metabolism

Cysteine and methionine are sulfur-containing amino acids. Cysteine is synthesized from serine through different pathways in different organism groups. In bacteria and plants, cysteine is converted from serine (via acetylserine) by transfer of hydrogen sulfide. In animals, methionine-derived homocysteine is used as sulfur source and its condensation product with serine (cystathionine) is converted to cysteine. Cysteine is metabolized to pyruvate in multiple routes. Methionine is an essential amino acid, which animals cannot synthesize. In bacteria and plants, methionine is synthesized from aspartate. S-Adenosylmethionine (SAM), synthesized from methionine and ATP, is a methyl group donor in many important transfer reactions including DNA methylation for regulation of gene expression. SAM may also be used to regenerate methionine in the methionine salvage pathway.
